A KEGG organism pathway
Organism: Methanonatronarchaeum sp. AMET-Sl (Prokaryotes > Archaea > Methanobacteriota > Methanonatronarchaeum)
The steps and any description are KEGG's general ones. This genome's genes are matched to them by orthology.

## Genes
- cysE (QEN48_04045): serine O-acetyltransferase [K00640; EC 2.3.1.30]

The pathway described above: Exopolysaccharide biosynthesis - Methanonatronarchaeum sp. AMET-Sl
KEGG pathway meae00543
Class: Metabolism > Glycan biosynthesis and metabolism

Extracellular polysaccharides or exopolysaccharides (EPS) are diverse macromolecules synthesized by microorganisms and secreted into the surrounding environment. Major parts of biofilms for bacterial communities are formed by exopolysaccharides, such as colonic acid, alginate, Psl polysaccharide, poly-N-acetyl-glucosamine and vibrio polysaccharide. Other examples of EPSs include amylovoran and stewartan in plant-pathogenic bacteria, as well as industrially used xanthan.
